Ubiquinone biosynthesis in Candidatus Mycosynbacter amalyticus

Genome GCF_025273655.1 (Other_Bacteria); 1 of 9 orthologous groups present.

- UbiH, 2-polyprenyl-6-methoxyphenol hydroxylase (COG0654; EC 1.14.13.240): GII36_RS02965 (WP_260764349.1, 367 aa)
  a 2-(all-trans-polyprenyl)phenol + NADPH + O2 + H(+) = a 3-(all-trans-polyprenyl)benzene-1,2-diol + NADP(+) + H2O
Not found in this genome: UbiC (COG3161), UbiA (COG0382), UbiD (COG0043), UbiX (COG0163), AarF (COG0661), UbiG (COG2227), COQ7 (COG2941), COQ4 (COG5031)
